Organism: Mus musculus (translated from human by orthology)

Regulation collected from pathway and interaction resources:
- Ar (Androgen receptor) regulates transcription of [this gene product] [HTRIdb; PMID 20610535]
- Binding partners, no direction known: Tfam [HPRD, SPIKE; PMID 12068295, 12897151]; [this gene product] [HINT, HPRD; PMID 12068295, 31251801]

Target: Tfb1m
Identifier: Q8JZM0
Protein name: Dimethyladenosine transferase 1, mitochondrial